Fatty acid beta-oxidation in Desulfitobacterium dehalogenans ATCC 51507

Class: Lipid metabolism. Proteins placed by automatic annotation (unreviewed entries).

Member: 3-hydroxyacyl-CoA dehydrogenase (EC 1.1.1.35). Genes: Desde_3891 (I4ADX3)
  a (3S)-3-hydroxyacyl-CoA + NAD(+) = a 3-oxoacyl-CoA + NADH + H(+) [RHEA:22432]
Member: short-chain-enoyl-CoA hydratase (EC 4.2.1.150). Genes: Desde_2132 (I4A943)
  a short-chain (3S)-3-hydroxyacyl-CoA = a short-chain (2E)-enoyl-CoA + H2O [RHEA:52664]
